Lipoate biosynthesis in Flagellatimonas centrodinii R2A-3

Genome GCF_016918765.2 (Gammaproteobacteria); 2 of 3 orthologous groups present.

- LipA, Lipoate synthase (COG0320; EC 2.8.1.8): JN531_RS09600 (WP_228348653.1, 328 aa)
  [[Fe-S] cluster scaffold protein carrying a second [4Fe-4S](2+) cluster] + N(6)-octanoyl-L-lysyl-[protein] + 2 oxidized [2Fe-2S]-[ferredoxin] + 2 S-adenosyl-L-methionine + 4 H(+) = [[Fe-S] cluster scaffold protein] + N(6)-[(R)-dihydrolipoyl]-L-lysyl-[protein] + 4 Fe(3+) + 2 hydrogen sulfide + 2 5'-deoxyadenosine + 2 L-methionine + 2 reduced [2Fe-2S]-[ferredoxin]
- LipB, Lipoate-protein ligase B (COG0321; EC 2.3.1.181): JN531_RS00400 (WP_239795326.1, 220 aa)
  octanoyl-[ACP] + L-lysyl-[protein] = N(6)-octanoyl-L-lysyl-[protein] + holo-[ACP] + H(+)
Not found in this genome: LplA (COG0095)
